UDP-N-acetyl-alpha-D-glucosamine biosynthesis in Lactococcus protaetiae

Class: Nucleotide-sugar biosynthesis. Proteins placed by automatic annotation (unreviewed entries).

Sub-pathway: UDP-N-acetyl-alpha-D-glucosamine from N-acetyl-alpha-D-glucosamine 1-phosphate
Step 1 of 1: UDP-N-acetylglucosamine diphosphorylase (EC 2.7.7.23); glucosamine-1-phosphate N-acetyltransferase (EC 2.3.1.157). Genes: glmU (FLP15_12600, A0A514ZBA5)
  N-acetyl-alpha-D-glucosamine 1-phosphate + UTP + H(+) = UDP-N-acetyl-alpha-D-glucosamine + diphosphate [RHEA:13509]
  alpha-D-glucosamine 1-phosphate + acetyl-CoA = N-acetyl-alpha-D-glucosamine 1-phosphate + CoA + H(+) [RHEA:13725]
